Multi-process regulation > calcium-dependent signalling > calcium sensor (CaM)
Trochodendron aralioides, MapMan bin assignment (PLAZA 5.0)

Identifier: 27.7.1
Parent bin: Multi-process regulation > calcium-dependent signalling

Genes assigned to this bin (5):
TAR623G0091, TAR240G0001, TAR371G1044, TAR369G0668, TAR633G0367
